Lipid metabolism > fatty acid metabolism > acetyl-CoA generation > plastidial pyruvate dehydrogenase complex > E1 pyruvate dehydrogenase subcomplex > subunit beta
Beta vulgaris subsp. vulgaris, MapMan bin assignment (MapMan store resource 534)

Identifier: 5.1.2.2.1.2
Parent bin: Lipid metabolism > fatty acid metabolism > acetyl-CoA generation > plastidial pyruvate dehydrogenase complex > E1 pyruvate dehydrogenase subcomplex

Genes assigned to this bin (1):
- bv_004020_oxcs
